KBase model GCF_001660045.1: Fructose and mannose metabolism
Organism: Streptomyces parvulus
7 reactions and 7 genes.
The model file names no subsystems; reactions are grouped by the subsystem or pathway that their identifiers have in BiGG, VMH, KEGG or MetaCyc, so a group may be only a fragment of its pathway.

reaction | equation | compartment | EC | gene rule | PMID
ATP:L-rhamnulose 1-phosphotransferase | ATP + L-Rhamnulose ⇌ ADP + H+ + L-Rhamnulose 1-phosphate | cytosol | 2.7.1.5 | Spa2297_RS29640 | -
L-Rhamnulose-1-phosphate lactaldehyde-lyase | L-Rhamnulose 1-phosphate ⇌ Glycerone-phosphate + L-Lactaldehyde | cytosol | 4.1.2.19 | Spa2297_RS29645 | -
D-Fructose 1-phosphate D-glyceraldehyde-3-phosphate-lyase | D-fructose-1-phosphate ⇌ Glycerone-phosphate + D-Glyceraldehyde | cytosol | 4.1.2.13 | fbaA [Spa2297_RS17575] | -
D-Glucitol:NAD+ 2-oxidoreductase | NAD + Sorbitol ⇌ NADH + H+ + D-Fructose | cytosol | 1.1.1.124, 1.1.1.138, 1.1.1.14 | Spa2297_RS07590 | -
D-Mannose 6-phosphate 1,6-phosphomutase | D-mannose-6-phosphate ⇌ D-Mannose1-phosphate | cytosol | 5.4.2.8 | Spa2297_RS13105 and Spa2297_RS05095 | -
GTP:alpha-D-mannose-1-phosphate guanylyltransferase | GTP + D-Mannose1-phosphate ⇌ PPi + GDP-mannose | cytosol | 2.7.7.13 | Spa2297_RS05095 | -
GDP-D-mannose:NAD+ 6-oxidoreductase | H2O + 2 NAD + GDP-mannose ⇌ 2 NADH + 3 H+ + GDP-D-mannuronate | cytosol | 1.1.1.132 | Spa2297_RS31810 | -